A KEGG organism pathway
Organism: Carassius auratus (goldfish) (Eukaryotes > Animals > Fishes > Cypriniformes)
Projected from a reference pathway through KEGG orthologs, so not all of it need apply to this organism.

Reactions
- Capecitabine (JAN/USP/INN) => 5'-Deoxy-5-fluorocytidine. Capecitabine + H2O <=> 5'-Deoxy-5-fluorocytidine + 1-Pentanol + CO2 (R08220, EC 3.1.1.1). Catalysed by carboxylesterase 2: 113043554, 113043556.
- 5'-Deoxy-5-fluorocytidine => Doxifluridine (JP19/INN). 5'-Deoxy-5-fluorocytidine + H2O <=> 5'-Deoxy-5-fluorouridine + Ammonia (R08221, EC 3.5.4.5). Catalysed by cytidine deaminase: cdaa (113041190), 113052201, 113052217, 113055108, 113065304, 113071115, 113105628; cytidine deaminase: cdadc1 (113065950).
- Doxifluridine (JP19/INN) => Fluorouracil (JP19/USP/INN). 5'-Deoxy-5-fluorouridine + Orthophosphate <=> 5-FU + 5-Deoxyribose-1-phosphate (R08222, EC 2.4.2.4). Catalysed by thymidine phosphorylase: 113048301, tymp (113059166).
- Fluorouracil (JP19/USP/INN) => 5,6-Dihydro-5-fluorouracil. 5-FU + NADPH + H+ <=> 5,6-Dihydro-5-fluorouracil + NADP+ (R08226, EC 1.3.1.2). Catalysed by dihydropyrimidine dehydrogenase (NADP+): 113045497, 113045498, 113093832, dpydb (113115806).
- 5,6-Dihydro-5-fluorouracil => alpha-Fluoro-beta-ureidopropionic acid. 5,6-Dihydro-5-fluorouracil + H2O <=> alpha-Fluoro-beta-ureidopropionic acid (R08227, EC 3.5.2.2). Catalysed by dihydropyrimidinase: dpys (113059235), 113072951.
- alpha-Fluoro-beta-ureidopropionic acid => alpha-Fluoro-beta-alanine. alpha-Fluoro-beta-ureidopropionic acid + H2O <=> alpha-Fluoro-beta-alanine + CO2 + Ammonia (R08228, EC 3.5.1.6). Catalysed by beta-ureidopropionase: 113096337, 113107489, 113107698.
- Fluorouracil (JP19/USP/INN) <=> 5-Fluorouridine. 5-FU + alpha-D-Ribose 1-phosphate <=> 5-Fluorouridine + Orthophosphate (R08229, EC 2.4.2.3). Catalysed by uridine phosphorylase: upp2 (113053284), upp1 (113059899), 113116310.
- 5-Fluorouridine => 5-Fluorouridine monophosphate. 5-Fluorouridine + ATP <=> 5-Fluorouridine monophosphate + ADP (R08232, EC 2.7.1.48). Catalysed by uridine kinase: 113038633, uckl1b (113041058), uck2b (113046050), 113051035, uck1 (113064436), 113069933, 113070287, 113071143, 113075738, 113084140, uck2a (113107226), uckl1a (113107664).
- 5-Fluorouridine monophosphate => 5-Fluorouridine diphosphate. ATP + 5-Fluorouridine monophosphate <=> ADP + 5-Fluorouridine diphosphate (R11891, EC 2.7.4.14). Catalysed by UMP-CMP kinase: 113038039, cmpk1 (113046067).
- 5-Fluorouridine diphosphate => 5-Fluorodeoxyuridine diphosphate. 5-Fluorodeoxyuridine diphosphate + Thioredoxin disulfide + H2O <=> 5-Fluorouridine diphosphate + Thioredoxin (R11893, EC 1.17.4.1). Catalysed by ribonucleoside-diphosphate reductase subunit M1: 113038442, rrm1 (113064032); ribonucleoside-diphosphate reductase subunit M2: 113063116, 113063130, 113091880, rrm2b (113119456), 113120871.
- 5-Fluorodeoxyuridine diphosphate => 5-Fluorodeoxyuridine triphosphate. ATP + 5-Fluorodeoxyuridine diphosphate <=> ADP + 5-Fluorodeoxyuridine triphosphate (R11895, EC 2.7.4.6). Catalysed by nucleoside-diphosphate kinase: 113043634, 113046901, 113050577, nme7 (113050594), 113056076, nme4 (113067611), 113067635, 113068434, 113073839, 113091783, 113112093, 113121045, 113121110.
- 5-Fluorodeoxyuridine triphosphate => 5-Fluorodeoxyuridine monophosphate. 5-Fluorodeoxyuridine triphosphate + H2O <=> 5-Fluorodeoxyuridine monophosphate + Diphosphate (R11896, EC 3.6.1.23). Catalysed by dUTP diphosphatase: dut (113118041).
- 5-Fluorodeoxyuridine monophosphate => 5-Fluorodeoxyuridine diphosphate. ATP + 5-Fluorodeoxyuridine monophosphate <=> ADP + 5-Fluorodeoxyuridine diphosphate (R11892, EC 2.7.4.14). Catalysed by UMP-CMP kinase: 113038039, cmpk1.
- 5-Fluorouridine diphosphate => 5-Fluorouridine triphosphate. ATP + 5-Fluorouridine diphosphate <=> ADP + 5-Fluorouridine triphosphate (R11894, EC 2.7.4.6). Catalysed by nucleoside-diphosphate kinase: 113043634, 113046901, 113050577, nme7, 113056076, nme4, 113067635, 113068434, 113073839, 113091783, 113112093, 113121045, 113121110.
- Fluorouracil (JP19/USP/INN) <=> Floxuridine (USP/INN). 5-FU + 2-Deoxy-D-ribose 1-phosphate <=> 5-Fluorodeoxyuridine + Orthophosphate (R08230, EC 2.4.2.4). Catalysed by thymidine phosphorylase: 113048301, tymp.
- Floxuridine (USP/INN) => 5-Fluorodeoxyuridine monophosphate. 5-Fluorodeoxyuridine + ATP <=> 5-Fluorodeoxyuridine monophosphate + ADP (R08233, EC 2.7.1.21). Catalysed by thymidine kinase: tk2 (113051575), 113055550, 113055560, 113106192, 113111296, 113111308.
- Fluorouracil (JP19/USP/INN) => 5-Fluorouridine monophosphate. 5-FU + 5-Phospho-alpha-D-ribose 1-diphosphate <=> 5-Fluorouridine monophosphate + Diphosphate (R08231, EC 2.4.2.10). Catalysed by uridine monophosphate synthetase: 113053587, 113108750.
- Mercaptopurine (INN) => 6-Thiourate. 6-Mercaptopurine + 2 H2O + 2 Oxygen <=> 6-Thiourate + 2 Hydrogen peroxide (R08235, EC 1.17.3.2). Catalysed by xanthine dehydrogenase/oxidase: 113060638, 113091723, xdh (113117257).
- Mercaptopurine (INN) => 6-Methylmercaptopurine. 6-Mercaptopurine + S-Adenosyl-L-methionine <=> 6-Methylmercaptopurine + S-Adenosyl-L-homocysteine (R08236, EC 2.1.1.67). Catalysed by thiopurine S-methyltransferase: 113062300, 113119247.
- 6-Methylmercaptopurine => 6-Methylthiopurine 5'-monophosphate ribonucleotide. 6-Methylmercaptopurine + 5-Phospho-alpha-D-ribose 1-diphosphate <=> 6-Methylthiopurine 5'-monophosphate ribonucleotide + Diphosphate (R08238, EC 2.4.2.8). Catalysed by hypoxanthine phosphoribosyltransferase: 113043785, 113057959, 113067248, 113113980.
- Mercaptopurine (INN) => 6-Thioinosine-5'-monophosphate. 6-Mercaptopurine + 5-Phospho-alpha-D-ribose 1-diphosphate <=> 6-Thioinosine-5'-monophosphate + Diphosphate (R08237, EC 2.4.2.8). Catalysed by hypoxanthine phosphoribosyltransferase: 113043785, 113057959, 113067248, 113113980.
- 6-Thioinosine-5'-monophosphate => 6-Methylthiopurine 5'-monophosphate ribonucleotide. 6-Thioinosine-5'-monophosphate + S-Adenosyl-L-methionine <=> 6-Methylthiopurine 5'-monophosphate ribonucleotide + S-Adenosyl-L-homocysteine (R08239, EC 2.1.1.67). Catalysed by thiopurine S-methyltransferase: 113062300, 113119247.
- 6-Thioinosine-5'-monophosphate => 6-Thioxanthine 5'-monophosphate. 6-Thioinosine-5'-monophosphate + NAD+ + H2O <=> 6-Thioxanthine 5'-monophosphate + NADH + H+ (R08240, EC 1.1.1.205). Catalysed by IMP dehydrogenase: 113048118, 113063234, 113073061, 113093961, impdh2 (113107259), 113107559, 113118192.
- 6-Thioxanthine 5'-monophosphate => 6-Thioguanosine monophosphate. 6-Thioxanthine 5'-monophosphate + ATP + L-Glutamine + H2O <=> 6-Thioguanosine monophosphate + AMP + Diphosphate + L-Glutamate (R08244, EC 6.3.5.2). Catalysed by GMP synthase (glutamine-hydrolysing): 113061838, gmps (113118509).
- 6-Thioguanosine monophosphate => 6-Methylthioguanosine monophosphate. 6-Thioguanosine monophosphate + S-Adenosyl-L-methionine <=> 6-Methylthioguanosine monophosphate + S-Adenosyl-L-homocysteine (R08246, EC 2.1.1.67). Catalysed by thiopurine S-methyltransferase: 113062300, 113119247.
- 6-Mercaptopurine ribonucleoside triphosphate => 6-Thioinosine-5'-monophosphate. 6-Mercaptopurine ribonucleoside triphosphate + H2O <=> 6-Thioinosine-5'-monophosphate + Diphosphate (R08243, EC 3.6.1.66). Catalysed by XTP/dITP diphosphohydrolase: 113063057, 113121140.
- Tioguanine (INN) => 6-Thioguanosine monophosphate. Thioguanine + 5-Phospho-alpha-D-ribose 1-diphosphate <=> 6-Thioguanosine monophosphate + Diphosphate (R08245, EC 2.4.2.8). Catalysed by hypoxanthine phosphoribosyltransferase: 113043785, 113057959, 113067248, 113113980.
- Isoniazid (JP19/USP/INN) => N-Acetylisoniazid. Acetyl-CoA + Isoniazid <=> CoA + N-Acetylisoniazid (R08248, EC 2.3.1.5). Catalysed by arylamine N-acetyltransferase: 113061297, 113078644, 113095182, 113106067, 113106068, 113118583.
- Acetylhydrazine => N,N'-Diacetylhydrazine. Acetyl-CoA + Acetylhydrazine <=> CoA + N,N'-Diacetylhydrazine (R08250, EC 2.3.1.5). Catalysed by arylamine N-acetyltransferase: 113061297, 113078644, 113095182, 113106067, 113106068, 113118583.
- Hydrazine => Acetylhydrazine. Acetyl-CoA + Hydrazine <=> CoA + Acetylhydrazine (R11902, EC 2.3.1.5). Catalysed by arylamine N-acetyltransferase: 113061297, 113078644, 113095182, 113106067, 113106068, 113118583.
- Hepatotoxins => R-S-Glutathione. Hepatotoxins + Glutathione <=> R-S-Glutathione (R11905, EC 2.5.1.18). Catalysed by glutathione S-transferase: 113038770, 113056663, gsto1 (113056971), 113056972, 113057403, 113062453, 113063020, mgst1.2 (113063029), 113064100, 113064121, 113064132, 113067942, 113072529, 113088650, mgst2 (113091126), 113092965, 113093931, 113107486, 113107603, 113107604, 113107702, 113107710, 113107711, 113112700, gsta.1 (113113088), 113119694, 113119695, gstr (113119696), mgst3a (113120625), 113120678; glutathione S-transferase P: 113047821, 113114480.
- Irinotecan (INN) => SN-38. Irinotecan + H2O <=> SN-38 + 1,4'-Bipiperidine-1'-carboxylic acid (R08255, EC 3.1.1.1). Catalysed by carboxylesterase 2: 113043554, 113043556.
- SN-38 => SN38 glucuronide. SN-38 + UDP-glucuronate <=> SN38 glucuronide + UDP (R08259, EC 2.4.1.17). Catalysed by glucuronosyltransferase: 113043471, 113044516, 113044518, ugt5g1 (113052163), 113053498, ugt5g2 (113054196), 113055297, 113061393, 113061860, 113067952, 113067953, 113069010, 113077619, 113079117, 113080231, 113084829, 113084868, 113094264, 113094984, 113105871, 113108766, ugt5d1 (113109851), 113111066.
- SN38 glucuronide => SN-38. SN38 glucuronide + H2O <=> SN-38 + D-Glucuronate (R08260, EC 3.2.1.31). Catalysed by beta-glucuronidase: gusb (113068057), 113070710, 113070767.
- NPC => SN-38. NPC + H2O <=> SN-38 + 4-Amino-1-piperidinecarboxylic acid (R08258, EC 3.1.1.1). Catalysed by carboxylesterase 2: 113043554, 113043556.

Name of this pathway: Drug metabolism - other enzymes - Carassius auratus (goldfish)
KEGG pathway caua00983
Class: Metabolism > Xenobiotics biodegradation and metabolism
